Ascorbate and aldarate metabolism in unclassified Bacteroides (metagenomic species pangenome msp_0235)
Subsystem of Gut microbiome atlas model msp_0235, a genome-scale metabolic model of unclassified Bacteroides (metagenomic species pangenome msp_0235). It holds 3 reactions.
The model file names no subsystems; reactions are grouped by the subsystem or pathway that their identifiers have in BiGG, VMH, KEGG or MetaCyc, so a group may be only a fragment of its pathway.

1. D-Glucuronolactone:NAD+ oxidoreductase, EC 1.2.1.3
   2 H2O + NAD + Glucurone -> NADH + 3 H+ + D-Glucarate  (cytosol)

2. rxn07486, EC 2.7.1.69
   L-Ascorbate + H+ + Protein N-pros-phosphohistidine -> Protein histidine + L-Ascorbate 6-phosphate  (cytosol)

3. rxn07489, EC 3.1.3.-
   H2O + L-Galactose 1-phosphate -> Phosphate + H+ + L-Galactose  (cytosol)